A KEGG organism pathway
Organism: Thermococcus pacificus (Prokaryotes > Archaea > Methanobacteriota > Thermococcus)
Genes are placed on KEGG's reference pathway by orthology. The organism may not use every step.

Reaction sequence 1:
Step 1: GTP => (8S)-3',8-Cyclo-7,8-dihydroguanosine 5'-triphosphate. GTP + S-Adenosyl-L-methionine + Reduced acceptor <=> (8S)-3',8-Cyclo-7,8-dihydroguanosine 5'-triphosphate + 5'-Deoxyadenosine + L-Methionine + Acceptor (R09394, EC 4.1.99.22). Catalysed by GTP 3',8-cyclase: A3L08_00960.
Step 2: (8S)-3',8-Cyclo-7,8-dihydroguanosine 5'-triphosphate => Precursor Z. (8S)-3',8-Cyclo-7,8-dihydroguanosine 5'-triphosphate + H2O <=> Precursor Z + Diphosphate (R11372, EC 4.6.1.17). Catalysed by cyclic pyranopterin monophosphate synthase: A3L08_07570.
Step 3: Precursor Z => Molybdopterin. Precursor Z + 2 Thiocarboxy-[sulfur-carrier protein] <=> Molybdopterin + 2 Sulfur-carrier protein (R09395, EC 2.8.1.12). Catalysed by molybdopterin synthase catalytic subunit: A3L08_01920.
Step 4: Molybdopterin => Adenylated molybdopterin. ATP + Molybdopterin <=> Diphosphate + Adenylated molybdopterin (R09726, EC 2.7.7.75). Catalysed by molybdopterin adenylyltransferase: A3L08_07655.
Step 5: Adenylated molybdopterin => Molybdoenzyme molybdenum cofactor. Adenylated molybdopterin + Molybdate <=> Molybdoenzyme molybdenum cofactor + AMP + H2O (R09735, EC 2.10.1.1). Catalysed by molybdopterin molybdotransferase: A3L08_07650, A3L08_09415.

Further reactions:
- 6-(Hydroxymethyl)-7,8-dihydropterin => 6-Hydroxymethyl-7,8-dihydropterin diphosphate. ATP + 6-(Hydroxymethyl)-7,8-dihydropterin <=> AMP + 6-Hydroxymethyl-7,8-dihydropterin diphosphate (R03503, EC 2.7.6.3). Catalysed by 2-amino-4-hydroxy-6-hydroxymethyldihydropteridine diphosphokinase: A3L08_09565.
- 6-(Hydroxymethyl)-7,8-dihydropterin => Dihydropteroate. 6-(Hydroxymethyl)-7,8-dihydropterin + 4-Aminobenzoate <=> Dihydropteroate + H2O (R03066, EC 2.5.1.15). Catalysed by dihydropteroate synthase: A3L08_05625.
- 6-Hydroxymethyl-7,8-dihydropterin diphosphate => Dihydropteroate. 6-Hydroxymethyl-7,8-dihydropterin diphosphate + 4-Aminobenzoate <=> Diphosphate + Dihydropteroate (R03067, EC 2.5.1.15). Catalysed by dihydropteroate synthase: A3L08_05625.
- 7,8-Dihydroneopterin 3'-triphosphate => 6-Carboxy-5,6,7,8-tetrahydropterin. 7,8-Dihydroneopterin 3'-triphosphate + H2O <=> 6-Carboxy-5,6,7,8-tetrahydropterin + Acetaldehyde + Triphosphate (R09959, EC 4.1.2.50). Catalysed by 6-pyruvoyltetrahydropterin/6-carboxytetrahydropterin synthase: A3L08_08555.
- 6-Carboxy-5,6,7,8-tetrahydropterin => 7-Carboxy-7-carbaguanine. 6-Carboxy-5,6,7,8-tetrahydropterin <=> 7-Carboxy-7-carbaguanine + Ammonia (R10002, EC 4.3.99.3). Catalysed by 7-carboxy-7-deazaguanine synthase: A3L08_06065.
- 7-Carboxy-7-carbaguanine => 7-Cyano-7-carbaguanine. 2 ATP + Ammonia + 7-Carboxy-7-carbaguanine <=> 2 AMP + 2 Diphosphate + 7-Cyano-7-carbaguanine (R09978, EC 6.3.4.20). Catalysed by 7-cyano-7-deazaguanine synthase: A3L08_00700.
- 7,8-Dihydroneopterin 3'-triphosphate => 6-Pyruvoyltetrahydropterin. 7,8-Dihydroneopterin 3'-triphosphate <=> 6-Pyruvoyltetrahydropterin + Triphosphate (R04286, EC 4.2.3.12). Catalysed by 6-pyruvoyltetrahydropterin/6-carboxytetrahydropterin synthase: A3L08_08555.
- GTP => 7,8-Dihydroneopterin 2',3'-cyclic phosphate. GTP + H2O <=> 7,8-Dihydroneopterin 2',3'-cyclic phosphate + Formate + Diphosphate (R10348, EC 3.5.4.39). Catalysed by GTP cyclohydrolase IV: A3L08_07365.
- Dihydroneopterin phosphate => 6-(Hydroxymethyl)-7,8-dihydropterin. Dihydroneopterin phosphate <=> 6-(Hydroxymethyl)-7,8-dihydropterin + Glycolaldehyde phosphate (R11718, EC 4.1.2.59). Catalysed by dihydroneopterin phosphate aldolase: A3L08_06745.
- 4-(beta-D-Ribofuranosyl)aniline 5'-phosphate + 6-Hydroxymethyl-7,8-dihydropterin diphosphate => N-[(7,8-Dihydropterin-6-yl)methyl]-4-(beta-D-ribofuranosyl)aniline 5'-phosphate. 6-Hydroxymethyl-7,8-dihydropterin diphosphate + 4-(beta-D-Ribofuranosyl)aniline 5'-phosphate <=> N-[(7,8-Dihydropterin-6-yl)methyl]-4-(beta-D-ribofuranosyl)aniline 5'-phosphate + Diphosphate (R10339, EC 2.5.1.105). Catalysed by 7,8-dihydropterin-6-yl-methyl-4-(beta-D-ribofuranosyl)aminobenzene 5'-phosphate synthase: A3L08_05480, A3L08_07775.
- Molybdoenzyme molybdenum cofactor => Guanylyl molybdenum cofactor. Molybdoenzyme molybdenum cofactor + GTP <=> Guanylyl molybdenum cofactor + Diphosphate (R11581, EC 2.7.7.77). Catalysed by molybdenum cofactor guanylyltransferase: A3L08_05335.
- 5-Phospho-alpha-D-ribose 1-diphosphate + 4-Hydroxybenzoate => 4-(beta-D-Ribofuranosyl)phenol 5'-phosphate. 5-Phospho-alpha-D-ribose 1-diphosphate + 4-Hydroxybenzoate <=> 4-(beta-D-Ribofuranosyl)phenol 5'-phosphate + CO2 + Diphosphate (R11102, EC 2.4.2.54). Catalysed by beta-ribofuranosylaminobenzene 5'-phosphate synthase: A3L08_05635.

This pathway is Folate biosynthesis - Thermococcus pacificus.
KEGG pathway tpaf00790
Class: Metabolism > Metabolism of cofactors and vitamins

Modules complete in this genome:
- Molybdenum cofactor biosynthesis, GTP => molybdenum cofactor (M00880)
